Photosynthesis > photophosphorylation > photosystem II > repair and reassembly cycle
Cardamine hirsuta, MapMan bin assignment (PLAZA 5.0)

Identifier: 1.1.1.4
Parent bin: Photosynthesis > photophosphorylation > photosystem II
Child terms with annotated genes: Photosynthesis > photophosphorylation > photosystem II > repair and reassembly cycle > protease (FtsH1/5) (2); Photosynthesis > photophosphorylation > photosystem II > repair and reassembly cycle > protease (FtsH2/8) (2); Photosynthesis > photophosphorylation > photosystem II > repair and reassembly cycle > stabilizing factor (ELIP) (2); Photosynthesis > photophosphorylation > photosystem II > repair and reassembly cycle > repair factor (PPL1) (1); Photosynthesis > photophosphorylation > photosystem II > repair and reassembly cycle > photoprotective factor (MPH1) (1); Photosynthesis > photophosphorylation > photosystem II > repair and reassembly cycle > assembly factor (HHL1) (1); Photosynthesis > photophosphorylation > photosystem II > repair and reassembly cycle > assembly factor (MET1) (1); Photosynthesis > photophosphorylation > photosystem II > repair and reassembly cycle > assembly factor (CYP38) (1); Photosynthesis > photophosphorylation > photosystem II > repair and reassembly cycle > assembly factor (LQY1) (1)

Photosynthesis > photophosphorylation > photosystem II > repair and reassembly cycle > protease (FtsH1/5) (2):
- CARHR284880
- CARHR040310

Photosynthesis > photophosphorylation > photosystem II > repair and reassembly cycle > protease (FtsH2/8) (2):
CARHR124470 CARHR006040

Photosynthesis > photophosphorylation > photosystem II > repair and reassembly cycle > stabilizing factor (ELIP) (2):
- CARHR098700
- CARHR221150

Photosynthesis > photophosphorylation > photosystem II > repair and reassembly cycle > repair factor (PPL1) (1):
CARHR165310

Photosynthesis > photophosphorylation > photosystem II > repair and reassembly cycle > photoprotective factor (MPH1) (1):
- CARHR206130

Photosynthesis > photophosphorylation > photosystem II > repair and reassembly cycle > assembly factor (HHL1) (1):
- CARHR060290

Photosynthesis > photophosphorylation > photosystem II > repair and reassembly cycle > assembly factor (MET1) (1):
CARHR045150

Photosynthesis > photophosphorylation > photosystem II > repair and reassembly cycle > assembly factor (CYP38) (1):
CARHR075480

Photosynthesis > photophosphorylation > photosystem II > repair and reassembly cycle > assembly factor (LQY1) (1):
- CARHR069090
